EMBL GEMs Lacinutrix himadriensis E4 9a: Tyrosine, Tryptophan, and Phenylalanine Metabolism
Organism: Lacinutrix himadriensis E4 9a
20 reactions and 19 genes.
The model file names no subsystems; reactions are grouped by the subsystem or pathway that their identifiers have in BiGG, VMH, KEGG or MetaCyc, so a group may be only a fragment of its pathway.

1. 3-deoxy-D-arabino-heptulosonate 7-phosphate synthetase, EC 2.5.1.54
   D-Erythrose 4-phosphate + H2O + Phosphoenolpyruvate => 2-Dehydro-3-deoxy-D-arabino-heptonate 7-phosphate + Phosphate  (cytosol)
   Genes: WP_055443609.1

2. 3-dehydroquinate synthase, EC 4.2.3.4
   2-Dehydro-3-deoxy-D-arabino-heptonate 7-phosphate => 3-Dehydroquinate + Phosphate  (cytosol)
   Genes: WP_055444733.1 or WP_055445350.1

3. 3-dehydroquinate dehydratase, irreversible, EC 4.2.1.10
   3-Dehydroquinate => 3-Dehydroshikimate + H2O  (cytosol)
   Genes: WP_055443150.1

4. Shikimate dehydrogenase, EC 1.1.1.282
   3-Dehydroshikimate + H+ + NADPH <=> NADP+ + Shikimate  (cytosol)
   Genes: WP_055445427.1

5. Shikimate kinase, EC 2.7.1.71
   ATP + Shikimate => ADP + H+ + Shikimate 5-phosphate  (cytosol)
   Genes: WP_055445350.1

6. 3-phosphoshikimate 1-carboxyvinyltransferase, EC 2.5.1.19
   Phosphoenolpyruvate + Shikimate 5-phosphate <=> 5-O-(1-Carboxyvinyl)-3-phosphoshikimate + Phosphate  (cytosol)
   Genes: WP_055443602.1

7. Chorismate synthase, EC 4.2.3.5
   5-O-(1-Carboxyvinyl)-3-phosphoshikimate => Chorismate + Phosphate  (cytosol)
   Genes: WP_055444949.1

8. Anthranilate synthase, EC 4.1.3.27
   Chorismate + L-Glutamine => Anthranilate + L-Glutamate + H+ + Pyruvate  (cytosol)
   Genes: WP_055443033.1 or WP_055443035.1 or (WP_055443034.1 and WP_055443035.1)

9. Anthranilate phosphoribosyltransferase, EC 2.4.2.18
   Anthranilate + 5-Phospho-alpha-D-ribose 1-diphosphate => Diphosphate + N-(5-Phospho-D-ribosyl)anthranilate  (cytosol)
   Genes: WP_055443033.1 or WP_055443035.1

10. Phosphoribosylanthranilate isomerase (irreversible), EC 5.3.1.24
   N-(5-Phospho-D-ribosyl)anthranilate => 1-(2-Carboxyphenylamino)-1-deoxy-D-ribulose 5-phosphate  (cytosol)
   Genes: WP_055443118.1

11. Indole-3-glycerol-phosphate synthase, EC 4.1.1.48
   1-(2-Carboxyphenylamino)-1-deoxy-D-ribulose 5-phosphate + H+ => C'-(3-Indolyl)-glycerol 3-phosphate + CO2 + H2O  (cytosol)
   Genes: WP_055443031.1

12. Tryptophan synthase (indoleglycerol phosphate), EC 4.2.1.20
   C'-(3-Indolyl)-glycerol 3-phosphate + L-Serine => Glyceraldehyde 3-phosphate + H2O + L-Tryptophan  (cytosol)
   Genes: WP_055443029.1 or (WP_055443029.1 and WP_055443030.1)

13. Tryptophan synthase (indoleglycerol phosphate), EC 4.2.1.20
   C'-(3-Indolyl)-glycerol 3-phosphate => Glyceraldehyde 3-phosphate + Indole  (cytosol)
   Genes: WP_055443029.1

14. Tryptophan synthase (indole), EC 4.2.1.20
   Indole + L-Serine => H2O + L-Tryptophan  (cytosol)
   Genes: WP_055443030.1

15. Phenylalanine transaminase, EC 2.6.1.9
   2-Oxoglutarate + L-Phenylalanine <=> L-Glutamate + Phenylpyruvate  (cytosol)
   Genes: WP_055442148.1 or WP_055442932.1 or WP_055443610.1 or WP_055445110.1

16. Tyrosine transaminase, EC 2.6.1.1, 2.6.1.5, 2.6.1.57
   2-Oxoglutarate + L-Tyrosine <=> 3-(4-Hydroxyphenyl)pyruvate + L-Glutamate  (cytosol)
   Genes: WP_055442148.1 or WP_055442932.1 or WP_055443610.1 or WP_055445110.1

17. Indolepyruvate ferredoxin oxidoreductase (phenylpyvurate)
   CoA + Phenylpyruvate + Ferredoxin (oxidized form 4:2) <=> CO2 + H+ + Phenylacetyl-CoA + Ferredoxin (reduced form 4:2)  (cytosol)

18. Chorismate mutase, EC 5.4.99.5
   Chorismate => Prephenate  (cytosol)
   Genes: WP_055443609.1

19. Prephenate dehydrogenase, EC 1.3.1.12
   NAD+ + Prephenate => 3-(4-Hydroxyphenyl)pyruvate + CO2 + NADH  (cytosol)
   Genes: WP_055444333.1

20. Prephenate dehydratase, EC 4.2.1.91
   H+ + Prephenate => CO2 + H2O + Phenylpyruvate  (cytosol)